# Cell wall organisation > cell wall proteins > hydroxyproline-rich glycoprotein activities > arabinogalactan-protein activities > classical arabinogalactan protein

Organism: Brachypodium distachyon
Source: MapMan bin assignment (PLAZA 5.0)

Genes assigned to this bin (6):
LOC100833960 Bradi5g12865 LOC100842093 LOC100822371 Bradi1g71982 LOC104583375

Identifier: 21.4.1.1.1
Parent bin: Cell wall organisation > cell wall proteins > hydroxyproline-rich glycoprotein activities > arabinogalactan-protein activities
